Glycerol degradation via glycerol kinase pathway in Paludifilum halophilum

Class: Polyol metabolism. Proteins placed by automatic annotation (unreviewed entries).

Sub-pathway: sn-glycerol 3-phosphate from glycerol
Step 1 of 1: glycerol kinase (EC 2.7.1.30). Genes: glpK (CHM34_15405, A0A235B411)
  glycerol + ATP = sn-glycerol 3-phosphate + ADP + H(+) [RHEA:21644]

Sub-pathway: glycerone phosphate from sn-glycerol 3-phosphate (anaerobic route)
Step 1 of 1: glycerol-3-phosphate dehydrogenase (EC 1.1.5.3). Genes: CHM34_15415 (A0A235B4Z5)
  a quinone + sn-glycerol 3-phosphate = dihydroxyacetone phosphate + a quinol [RHEA:18977]
